# O-Antigen repeat unit biosynthesis - Jeotgalibaca ciconiae
KEGG pathway jeh00542
Organism: Jeotgalibaca ciconiae (Prokaryotes > Bacteria > Bacilli > Jeotgalibaca)
The steps and any description are KEGG's general ones. This genome's genes are matched to them by orthology.
Class: Metabolism > Glycan biosynthesis and metabolism

[Genes]
* EJN90_07995: undecaprenyl/decaprenyl-phosphate alpha-N-acetylglucosaminyl 1-phosphate transferase [K02851; EC 2.7.8.33, 2.7.8.35]
